NAD(+) biosynthesis in Gluconacetobacter diazotrophicus PA1 5

Class: Cofactor biosynthesis. Proteins placed by automatic annotation (unreviewed entries).

Sub-pathway: NAD(+) from deamido-NAD(+) (L-Gln route)
Step 1 of 1: NAD(+) synthase (glutamine-hydrolyzing) (EC 6.3.5.1). Genes: nadE (GDI0919, A9HBV3)
  deamido-NAD(+) + L-glutamine + ATP + H2O = L-glutamate + AMP + diphosphate + NAD(+) + H(+) [RHEA:24384]

Sub-pathway: iminoaspartate from L-aspartate (oxidase route)
Step 1 of 1: L-aspartate oxidase (EC 1.4.3.16). Genes: nadB (GDI0571, A9H8C2)
  L-aspartate + O2 = iminosuccinate + H2O2 [RHEA:25876]

Sub-pathway: quinolinate from iminoaspartate
Step 1 of 1: quinolinate synthase (EC 2.5.1.72). Genes: nadA (GDI0570, A9H8C0)
  iminosuccinate + dihydroxyacetone phosphate = quinolinate + phosphate + 2 H2O + H(+) [RHEA:25888]

Sub-pathway: nicotinate D-ribonucleotide from quinolinate
Step 1 of 1: nicotinate-nucleotide diphosphorylase (carboxylating) (EC 2.4.2.19). Genes: nadC (GDI0572, A9H8C5)
  nicotinate beta-D-ribonucleotide + CO2 + diphosphate = quinolinate + 5-phospho-alpha-D-ribose 1-diphosphate + 2 H(+) [RHEA:12733]
